MapMan bin: Protein homeostasis > ubiquitin-proteasome system > 26S proteasome > 19S regulatory particle > non-ATPase components > regulatory component RPN2
Species: Anthoceros agrestis
Database: MapMan bin assignment (PLAZA 5.0)
Identifier: 19.2.5.2.2.2
Parent bin: Protein homeostasis > ubiquitin-proteasome system > 26S proteasome > 19S regulatory particle > non-ATPase components

Genes assigned to this bin (1):
- AagrBONN_evm.TU.Sc2ySwM_228.88
